Pathway: Nitrogen metabolism - Zhouia spongiae
KEGG pathway zsp00910
Organism: Zhouia spongiae (Prokaryotes > Bacteria > Bacteroidota > Zhouia)
The steps and any description are KEGG's general ones. This genome's genes are matched to them by orthology.
Class: Metabolism > Energy metabolism

The biological process of the nitrogen cycle is a complex interplay among different microorganisms catalyzing different reactions, where nitrogen is found in various oxidation states ranging from +5 in nitrate to -3 in ammonia. The core nitrogen cycle involves four reduction pathways and two oxidation pathways. Nitrogen fixation is the process of reducing atmospheric molecular nitrogen to ammonia, a biologically useful reduced form incorporated into amino acids and other vital compounds. The ability of fixing atmospheric nitrogen by the nitrogenase enzyme complex is present in restricted prokaryotes (diazotrophs). The other reduction pathways are assimilatory nitrate reduction and dissimilatory nitrate reduction both for conversion to ammonia, and denitrification. Denitrification is a respiration in which nitrate or nitrite is reduced as a terminal electron acceptor under low oxygen or anoxic conditions, producing gaseous nitrogen compounds (N2, NO and N2O) to the atmosphere. The two oxidation pathways are nitrification and anaerobic ammonium oxidation (anammox). Nitrification is the oxidation of ammonia (NH3) with oxygen into nitrite followed by the oxidation of nitrite into nitrate. The first step is performed by ammonia-oxidizing microorganisms (e.g., Nitrosomonas and Nitrosococcus) and the second step by nitrite-oxidizing microorganisms (e.g., Nitrobacter). Anammox is a biochemical process of oxidizing ammonium (NH4+) into dinitrogen gas (N2) using nitrite as an electron acceptor. It occurs in the anammoxosome, a membrane bound compartment inside the cytoplasm, of anammox bacteria (e.g., Planctomycetes).

Denitrification, nitrate => nitrogen (module M00529, partly present):
(1) Nitrate <=> Nitrite. Nitrite + Acceptor + H2O <=> Nitrate + Reduced acceptor (R00798, EC 1.7.99.-). Catalysed by nitrate reductase (cytochrome): MQE36_11110; nitrate reductase (cytochrome), electron transfer subunit: MQE36_11115.
* Alternative to step 1: Nitrate => Nitrite. 2 Ferrocytochrome + Nitrate <=> 2 Ferricytochrome + Nitrite + H2O (R03071, EC 1.9.6.1). Catalysed by nitrate reductase (cytochrome): MQE36_11110.
(2) Nitrite => Nitric oxide. Nitric oxide + H2O + Ferricytochrome c <=> Nitrite + Ferrocytochrome c + H+ (R00783, EC 1.7.2.1). Catalysed by nitrite reductase (NO-forming): nirK (MQE36_00265). Alternatively: Nitric oxide + H2O + Oxidized azurin <=> Nitrite + Reduced azurin + H+ (R00785, EC 1.7.2.1). Catalysed by nitrite reductase (NO-forming): nirK.
(3) Nitric oxide => Nitrous oxide. 2 Nitric oxide + 2 Ferrocytochrome c + 2 H+ <=> Nitrous oxide + 2 Ferricytochrome c + H2O (R00294, EC 1.7.2.5). Catalysed by nitric oxide reductase subunit B: MQE36_00230.
(4) Nitrous oxide => Nitrogen. Nitrogen + 2 Ferricytochrome c + H2O <=> Nitrous oxide + 2 Ferrocytochrome c + 2 H+ (R02804, EC 1.7.2.4). Catalysed by nitrous-oxide reductase: nosZ (MQE36_02985).

Further reactions:
* Nitrite => Ammonia. Ammonia + 2 H2O + 6 Oxidized ferredoxin <=> Nitrite + 6 Reduced ferredoxin + 6 H+ (R00790, EC 1.7.7.1). Catalysed by ferredoxin-nitrite reductase: MQE36_02000.
* Ammonia => L-Glutamine. ATP + L-Glutamate + Ammonia <=> ADP + Orthophosphate + L-Glutamine (R00253, EC 6.3.1.2). Catalysed by glutamine synthetase: MQE36_09655, MQE36_09660.
* L-Glutamate <=> Ammonia. L-Glutamate + NAD+ + H2O <=> 2-Oxoglutarate + Ammonia + NADH + H+ (R00243, EC 1.4.1.3). Catalysed by glutamate dehydrogenase (NAD(P)+): MQE36_16870.
* L-Glutamate <=> Ammonia. L-Glutamate + NADP+ + H2O <=> 2-Oxoglutarate + Ammonia + NADPH + H+ (R00248, EC 1.4.1.13, 1.4.1.3, 1.4.1.4). Catalysed by glutamate dehydrogenase (NAD(P)+): MQE36_16870; glutamate dehydrogenase (NADP+): gdhA (MQE36_03760); glutamate synthase (NADPH) large chain: gltB (MQE36_08045); glutamate synthase (NADPH) small chain: MQE36_08040.
* L-Glutamine => L-Glutamate. 2 L-Glutamate + NADP+ <=> L-Glutamine + 2-Oxoglutarate + NADPH + H+ (R00114, EC 1.4.1.13). Catalysed by glutamate synthase (NADPH) large chain: gltB; glutamate synthase (NADPH) small chain: MQE36_08040.
* CO2 => HCO3-. HCO3- + H+ <=> CO2 + H2O (R10092, EC 4.2.1.1). Catalysed by carbonic anhydrase: MQE36_06360.

Compounds on the reference map, across all species:
Oxygen; CO2; Ammonia; L-Glutamate; Formate; L-Glutamine; Nitrite; Carbamoyl phosphate; Hydroxylamine; Nitrate; HCO3-; Formamide; Nitric oxide; Nitrogen; Nitrile; Nitrous oxide; Cyanate; Carbamate; Hydrazine; Nitroalkane

Related pathways:
* Arginine biosynthesis; Alanine, aspartate and glutamate metabolism; Cyanoamino acid metabolism; Glyoxylate and dicarboxylate metabolism; Methane metabolism; Other carbon fixation pathways
